CDP-diacylglycerol biosynthesis II in Halopteris paniculata
Subsystem of phaeogem Halopteris paniculata, a genome-scale metabolic model of Halopteris paniculata. It holds 4 reactions and 24 genes.

1. sn-Glycerol-3-phosphate:NAD+ 2-oxidoreductase
   glycerone phosphate + NAD(P)H + H+ → sn-glycerol 3-phosphate + NAD(P)+  (cytosol)
   Genes: H_paniculata_contig3846_10072_1

2. Glycerol-3-phosphate O-acyltransferase
   an acyl-[acyl-carrier protein] + sn-glycerol 3-phosphate → a 2-lysophosphatidate + a soluble [acyl-carrier protein]  (cytosol)
   Genes: (H_paniculata_contig7667_15666_1) or (H_paniculata_contig1096_624_1) or (H_paniculata_contig3760_9884_1) or (H_paniculata_contig8552_16526_1)

3. 1-acylglycerol-3-phosphate O-acyltransferase
   an acyl-[acyl-carrier protein] + a 2-lysophosphatidate → a phosphatidate + a soluble [acyl-carrier protein]  (cytosol)
   Genes: (H_paniculata_contig656_14417_1) or (H_paniculata_contig1864_4609_1) or (H_paniculata_contig167_3783_1) or (H_paniculata_contig47420_11784_1) or (H_paniculata_contig836_16374_1) or (H_paniculata_contig4797_11873_1) or (H_paniculata_contig25133_6838_1) or (H_paniculata_contig728_15252_1) or (H_paniculata_contig189_4715_1) or (H_paniculata_contig9438_17189_1) or (H_paniculata_contig2224_5909_1) or (H_paniculata_contig394_10240_1) or (H_paniculata_contig48229_11920_1 and H_paniculata_contig9438_17189_1) or (H_paniculata_contig45150_11358_1)

4. CDP diglyceride pyrophosphorylase
   CTP + a phosphatidate + H+ → a CDP-diacylglycerol + diphosphate  (cytosol)
   Genes: (H_paniculata_contig73263_15295_1) or (H_paniculata_contig5_12220_1) or (H_paniculata_contig8797_16706_1) or (H_paniculata_contig42175_10806_1 and H_paniculata_contig13390_2119_1)